Pathway: Vitamin B6 metabolism - Kocuria rhizophila
KEGG pathway krh00750
Organism: Kocuria rhizophila (Prokaryotes > Bacteria > Actinomycetota > Kocuria)
Derived from the reference map by orthology, which does not show that the pathway is active here.
Class: Metabolism > Metabolism of cofactors and vitamins

Reactions
* 2-Oxo-3-hydroxy-4-phosphobutanoate <=> O-Phospho-4-hydroxy-L-threonine. O-Phospho-4-hydroxy-L-threonine + 2-Oxoglutarate <=> 2-Oxo-3-hydroxy-4-phosphobutanoate + L-Glutamate (R05085, EC 2.6.1.52). Catalysed by phosphoserine aminotransferase: serC (KRH_18280).
* D-Ribose 5-phosphate + D-Glyceraldehyde 3-phosphate + L-Glutamine => Pyridoxal phosphate. D-Ribose 5-phosphate + D-Glyceraldehyde 3-phosphate + L-Glutamine <=> Pyridoxal phosphate + L-Glutamate + 3 H2O + Orthophosphate (R10089, EC 4.3.3.6). Catalysed by pyridoxal 5'-phosphate synthase pdxS subunit: pdx1 (KRH_01130); pyridoxal 5'-phosphate synthase pdxT subunit: pdx2 (KRH_01120).
* O-Phospho-4-hydroxy-L-threonine => 4-Hydroxy-L-threonine. O-Phospho-4-hydroxy-L-threonine + H2O <=> 4-Hydroxy-L-threonine + Orthophosphate (R05086, EC 4.2.3.1). Catalysed by threonine synthase: thrC (KRH_09650).
* Pyridoxal => Pyridoxal phosphate. ATP + Pyridoxal <=> ADP + Pyridoxal phosphate (R00174, EC 2.7.1.35). Catalysed by pyridoxine kinase: KRH_02900.
* Pyridoxine => Pyridoxine phosphate. ATP + Pyridoxine <=> ADP + Pyridoxine phosphate (R01909, EC 2.7.1.35). Catalysed by pyridoxine kinase: KRH_02900.
* Pyridoxamine => Pyridoxamine phosphate. ATP + Pyridoxamine <=> ADP + Pyridoxamine phosphate (R02493, EC 2.7.1.35). Catalysed by pyridoxine kinase: KRH_02900.

Modules complete in this genome
* Pyridoxal phosphate biosynthesis, R5P + glyceraldehyde-3P + glutamine => pyridoxal-P (M00916)
